Organism: Arabidopsis thaliana
Source: MapMan bin assignment (Mercator4 X4, Ensembl Plants 39)

Genes assigned to this bin (1):
- AHG2 (Polynucleotidyl transferase, ribonuclease H-like superfamily protein)

MapMan bin: RNA processing > RNA decay > deadenylation-dependent mechanism > mRNA deadenylation > PARN poly(A)-specific ribonuclease
Identifier: 16.8.3.1.1
Parent bin: RNA processing > RNA decay > deadenylation-dependent mechanism > mRNA deadenylation
